L-histidine biosynthesis in Salpingoeca rosetta

Class: Amino-acid biosynthesis. Proteins placed by automatic annotation (unreviewed entries).

Sub-pathway: L-histidine from 5-phospho-alpha-D-ribose 1-diphosphate
Step 1 of 9: ATP phosphoribosyltransferase (EC 2.4.2.17). Genes: PTSG_07028 (F2UDU5)
  1-(5-phospho-beta-D-ribosyl)-ATP + diphosphate = 5-phospho-alpha-D-ribose 1-diphosphate + ATP [RHEA:18473]
Step 3 of 9: phosphoribosyl-AMP cyclohydrolase (EC 3.5.4.19); phosphoribosyl-ATP diphosphatase (EC 3.6.1.31); histidinol dehydrogenase (EC 1.1.1.23). Genes: PTSG_05145 (F2UAM5)
  1-(5-phospho-beta-D-ribosyl)-5'-AMP + H2O = 1-(5-phospho-beta-D-ribosyl)-5-[(5-phospho-beta-D-ribosylamino)methylideneamino]imidazole-4-carboxamide [RHEA:20049]
  1-(5-phospho-beta-D-ribosyl)-ATP + H2O = 1-(5-phospho-beta-D-ribosyl)-5'-AMP + diphosphate + H(+) [RHEA:22828]
  L-histidinol + 2 NAD(+) + H2O = L-histidine + 2 NADH + 3 H(+) [RHEA:20641]
Step 5 of 9: imidazole glycerol-phosphate synthase (EC 4.3.2.10); glutaminase (EC 3.5.1.2). Genes: PTSG_04501 (F2U8R3)
  5-[(5-phospho-1-deoxy-D-ribulos-1-ylimino)methylamino]-1-(5-phospho-beta-D-ribosyl)imidazole-4-carboxamide + L-glutamine = D-erythro-1-(imidazol-4-yl)glycerol 3-phosphate + 5-amino-1-(5-phospho-beta-D-ribosyl)imidazole-4-carboxamide + L-glutamate + H(+) [RHEA:24793]
  L-glutamine + H2O = L-glutamate + NH4(+) [RHEA:15889]
Step 6 of 9: imidazoleglycerol-phosphate dehydratase (EC 4.2.1.19). Genes: PTSG_05132 (F2UAL3)
  D-erythro-1-(imidazol-4-yl)glycerol 3-phosphate = 3-(imidazol-4-yl)-2-oxopropyl phosphate + H2O [RHEA:11040]
Step 8 of 9: histidinol-phosphatase (EC 3.1.3.15). Genes: PTSG_06037 (F2UDH8)
  L-histidinol phosphate + H2O = L-histidinol + phosphate [RHEA:14465]

Not placed at a step:
Other members. Genes: PTSG_06610 (F2UFH2)
